Organism: Trinickia violacea. Proteins placed by automatic annotation (unreviewed entries).

Sub-pathway: chorismate from D-erythrose 4-phosphate and phosphoenolpyruvate
Step 1 of 7: 3-deoxy-7-phosphoheptulonate synthase (EC 2.5.1.54). Genes: aroG (FAZ95_18475, A0A4P8IPG9), FAZ95_27770 (A0A4P8IUG0)
  D-erythrose 4-phosphate + phosphoenolpyruvate + H2O = 7-phospho-2-dehydro-3-deoxy-D-arabino-heptonate + phosphate [RHEA:14717]
Step 2 of 7: 3-dehydroquinate synthase (EC 4.2.3.4). Genes: aroB (FAZ95_19960, A0A4P8IQ73)
  7-phospho-2-dehydro-3-deoxy-D-arabino-heptonate = 3-dehydroquinate + phosphate [RHEA:21968]
Step 3 of 7: 3-dehydroquinate dehydratase (EC 4.2.1.10). Genes: aroQ (FAZ95_19055, A0A4P8IUL0), aroQ (FAZ95_31755, A0A4P8IW96), aroQ (FAZ95_32740, A0A4P8IZ99)
  3-dehydroquinate = 3-dehydroshikimate + H2O [RHEA:21096]
Step 4 of 7: shikimate dehydrogenase (NADP(+)) (EC 1.1.1.25). Genes: aroE (FAZ95_19025, A0A4P8ISL2), aroE (FAZ95_31750, A0A4P8IYU0), aroE (FAZ95_32735, A0A4P8IZ77)
  shikimate + NADP(+) = 3-dehydroshikimate + NADPH + H(+) [RHEA:17737]
Step 5 of 7: shikimate kinase (EC 2.7.1.71). Genes: aroK (FAZ95_11615, A0A4P8IS03), aroK (FAZ95_19965, A0A4P8IZ72)
  shikimate + ATP = 3-phosphoshikimate + ADP + H(+) [RHEA:13121]
Step 6 of 7: 3-phosphoshikimate 1-carboxyvinyltransferase (EC 2.5.1.19). Genes: aroA (FAZ95_16215, A0A4P8IS41), aroA (FAZ95_37205, A0A4P8J163)
  3-phosphoshikimate + phosphoenolpyruvate = 5-O-(1-carboxyvinyl)-3-phosphoshikimate + phosphate [RHEA:21256]
Step 7 of 7: chorismate synthase (EC 4.2.3.5). Genes: aroC (FAZ95_13280, A0A4P8IS74)
  5-O-(1-carboxyvinyl)-3-phosphoshikimate = chorismate + phosphate [RHEA:21020]

Pathway: chorismate biosynthesis (metabolic intermediate biosynthesis) in Trinickia violacea.
